Organism: Trichormus variabilis SAG 1403-4b. Proteins placed by automatic annotation (unreviewed entries).

Sub-pathway: L-seryl-tRNA(Sec) from L-serine and tRNA(Sec)
Step 1 of 1: serine--tRNA ligase (EC 6.1.1.11). Genes: serS (DSM107003_26730, A0A3S1CPD1)
  tRNA(Sec) + L-serine + ATP = L-seryl-tRNA(Sec) + AMP + diphosphate + H(+) [RHEA:42580]
  tRNA(Ser) + L-serine + ATP = L-seryl-tRNA(Ser) + AMP + diphosphate + H(+) [RHEA:12292]

Pathway: selenocysteinyl-tRNA(Sec) biosynthesis (aminoacyl-trna biosynthesis) in Trichormus variabilis SAG 1403-4b.
